One subsystem of Gut microbiome atlas model msp_1637, a genome-scale metabolic model of unclassified Ruminococcaceae (metagenomic species pangenome msp_1637): 16 reactions.
The model file names no subsystems; reactions are grouped by the subsystem or pathway that their identifiers have in BiGG, VMH, KEGG or MetaCyc, so a group may be only a fragment of its pathway.

reaction | equation | compartment | EC | gene rule | PMID
(R)-Mevalonate:NAD+ oxidoreductase (CoA-acetylating) | 2 NAD + CoA + Mevalonic acid <=> 2 NADH + 2 H+ + HMG-CoA | cytosol | 1.1.1.88 | - | -
ATP:(R)-5-phosphomevalonate phosphotransferase | ATP + 5-phosphomevalonate <=> ADP + 5-diphosphomevalonate | cytosol | 2.7.4.2 | - | -
ATP:(R)-5-diphosphomevalonate carboxy-lyase (dehydrating) | ATP + 5-diphosphomevalonate => ADP + Phosphate + CO2 + Isopentenyldiphosphate | cytosol | 4.1.1.33 | - | -
Isopentenyl-diphosphate delta3-delta2-isomerase | Isopentenyldiphosphate <=> DMAPP | cytosol | 5.3.3.2 | - | -
Dimethylallyl-diphosphate:isopentenyl-diphosphate | Isopentenyldiphosphate + DMAPP => PPi + Geranyldiphosphate | cytosol | 2.5.1.1, 2.5.1.10, 2.5.1.29 | - | -
Geranyl-diphosphate:isopentenyl-diphosphate geranyltrans-transferase | Isopentenyldiphosphate + Geranyldiphosphate => PPi + Farnesyldiphosphate | cytosol | 2.5.1.1, 2.5.1.10, 2.5.1.29 | - | -
trans,trans-Farnesyl-diphosphate:isopentenyl-diphosphate | Isopentenyldiphosphate + Farnesyldiphosphate => PPi + Geranylgeranyl diphosphate | cytosol | 2.5.1.29 | - | -
Hexaprenyl-pyrophosphate-synthase | 3 Isopentenyldiphosphate + Farnesyldiphosphate => 3 PPi + all-trans-Hexaprenyl diphosphate | cytosol | 2.5.1.83 | - | -
di-trans,poly-cis-Decaprenyl-diphosphate:isopentenyl-diphosphate | 7 Isopentenyldiphosphate + trans,trans,cis-Geranylgeranyl diphosphate => 7 PPi + Bactoprenyl diphosphate | cytosol | 2.5.1.31 | - | -
CTP: 2-C-Methyl-D-erythritol 4-phosphate cytidylyltransferase | CTP + 2-C-methyl-D-erythritol4-phosphate <=> PPi + 4--cytidine5-diphospho-2-C-methyl-D-erythritol | cytosol | 2.7.7.60 | - | -
ATP: 4-(Cytidine 5'-diphospho)-2-C-methyl-D-erythritol | ATP + 4--cytidine5-diphospho-2-C-methyl-D-erythritol <=> ADP + 2-phospho-4--cytidine5-diphospho-2-C-methyl-D-erythritol | cytosol | 2.7.1.148 | - | -
2-Phospho-4-(cytidine 5'-diphospho)-2-C-methyl-D-erythritol | CMP + 2-C-methyl-D-erythritol2-4-cyclodiphosphate => 2-phospho-4--cytidine5-diphospho-2-C-methyl-D-erythritol | cytosol | 4.6.1.12 | - | -
1-Deoxy-D-xylulose-5-phosphate isomeroreductase | NADP + 2-C-methyl-D-erythritol4-phosphate <=> NADPH + H+ + 1-deoxy-D-xylulose5-phosphate | cytosol | 1.1.1.267 | - | -
(E)-4-hydroxy-3-methylbut-2-en-1-yl-diphosphate:oxidized ferredoxinoxidoreductase (hydrating) | 2-C-methyl-D-erythritol2-4-cyclodiphosphate + 2 Reducedferredoxin <=> H2O + 1-Hydroxy-2-methyl-2-butenyl 4-diphosphate + 2 Oxidizedferredoxin | cytosol | 1.17.7.1 | - | -
isopentenyl-diphosphate:NAD(P)+ oxidoreductase | NADPH + H+ + 1-Hydroxy-2-methyl-2-butenyl 4-diphosphate => H2O + NADP + Isopentenyldiphosphate | cytosol | 1.17.1.2 | - | -
1-hydroxy-2-methyl-2-(E)-butenyl 4-diphosphate reductase (dmpp) | NADH + H+ + 1-Hydroxy-2-methyl-2-butenyl 4-diphosphate => H2O + NAD + DMAPP | cytosol | 1.17.1.2 | - | -

Subsystem: Terpenoid backbone biosynthesis